Pathway: Folate transport and metabolism - Cebidichthys violaceus (monkeyface prickleback)
KEGG pathway cve04981
Organism: Cebidichthys violaceus (monkeyface prickleback) (Eukaryotes > Animals > Fishes > other Teleostei)
Projected from a reference pathway through KEGG orthologs, so not all of it need apply to this organism.
Class: Organismal Systems > Digestive system

## Genes
zgc:153031 (137881230): zgc:153031 [K00287; EC 1.5.1.3]
dhfr (137890164): (RefSeq) dihydrofolate reductase [K00287; EC 1.5.1.3]
mthfd1b (137880301): (RefSeq) C-1-tetrahydrofolate synthase, cytoplasmic [K00288; EC 1.5.1.5, 3.5.4.9, 6.3.4.3]
137866901: betaine--homocysteine S-methyltransferase 1-like [K00544; EC 2.1.1.5]
137866902: betaine--homocysteine S-methyltransferase 1-like [K00544; EC 2.1.1.5]
137866973: betaine--homocysteine S-methyltransferase 1-like [K00544; EC 2.1.1.5]
137867003: betaine--homocysteine S-methyltransferase 1-like [K00544; EC 2.1.1.5]
137868758: betaine--homocysteine S-methyltransferase 1-like [K00544; EC 2.1.1.5]
137869252: betaine--homocysteine S-methyltransferase 1-like [K00544; EC 2.1.1.5]
zgc:172121 (137883722): (RefSeq) homocysteine S-methyltransferase [K00547; EC 2.1.1.10]
tyms (137871898): (RefSeq) thymidylate synthase [K00560; EC 2.1.1.45]
shmt2 (137873900): (RefSeq) serine hydroxymethyltransferase, mitochondrial [K00600; EC 2.1.2.1]
137878218: LOW QUALITY PROTEIN: serine hydroxymethyltransferase, cytosolic-like [K00600; EC 2.1.2.1]
137889399: serine hydroxymethyltransferase, mitochondrial-like [K00600; EC 2.1.2.1]
fpgs (137868777): (RefSeq) folylpolyglutamate synthase, mitochondrial isoform X1 [K01930; EC 6.3.2.17]
mthfs (137887645): (RefSeq) 5-formyltetrahydrofolate cyclo-ligase [K01934; EC 6.3.3.2]
abcc1 (137882457): (RefSeq) multidrug resistance-associated protein 1 [K05665; EC 7.6.2.3]
abcc6a (137886608): (RefSeq) multidrug resistance-associated protein 1 [K05665; EC 7.6.2.3]
137887075: multidrug resistance-associated protein 1-like [K05665; EC 7.6.2.3]
abcc2 (137881022): ATP-binding cassette, subfamily C (CFTR/MRP), member 2 [K05666]
wu:fb13g09 (137875684): ATP-binding cassette, subfamily C (CFTR/MRP), member 5 [K05668]
137878876: ATP-binding cassette sub-family C member 4-like isoform X1 [K05673]
137874474: ATP-binding cassette, subfamily G (WHITE), member 2 [K05681]
abcg2d (137885025): ATP-binding cassette, subfamily G (WHITE), member 2 [K05681]
abcg2b (137892382): ATP-binding cassette, subfamily G (WHITE), member 2 [K05681]
slc22a6l (137876693): MFS transporter, OCT family, solute carrier family 22 (organic anion transporter), member 6 [K08203]
folr (137877167): folate receptor [K13649]
slco2b1 (137888338): solute carrier organic anion transporter family, member 2B [K14352]
slc19a1 (137879113): solute carrier family 19 (folate transporter), member 1 [K14609]
slc46a1 (137872037): MFS transporter, PCFT/HCP family, solute carrier family 46 (folate transporter), member 1 [K14613]
mthfr (137889730): (RefSeq) methylenetetrahydrofolate reductase (NADPH) [K25004; EC 1.5.1.53]
